Pathway: Chloroalkane and chloroalkene degradation - Parasphingopyxis sp. CP4
KEGG pathway parp00625
Organism: Parasphingopyxis sp. CP4 (Prokaryotes > Bacteria > Alphaproteobacteria > Parasphingopyxis)
Derived from the reference map by orthology, which does not show that the pathway is active here.
Only part of this genome's gene assignments is listed here.
Class: Metabolism > Xenobiotics biodegradation and metabolism

Reactions
- 1,2-Dichloroethane => 2-Chloroethanol. 1,2-Dichloroethane + H2O <=> 2-Chloroethanol + Hydrochloric acid (R05284, EC 3.8.1.5). Catalysed by haloalkane dehalogenase: HFP51_00555, HFP51_07325, HFP51_13085.
- Chloroacetaldehyde => Chloroacetic acid. Chloroacetaldehyde + NAD+ + H2O <=> Chloroacetic acid + NADH + H+ (R05286, EC 1.2.1.3). Catalysed by aldehyde dehydrogenase (NAD+): HFP51_01500.
- trans-1,3-Dichloropropene => trans-3-Chloro-2-propene-1-ol. trans-1,3-Dichloropropene + H2O <=> trans-3-Chloro-2-propene-1-ol + Hydrochloric acid (R05367, EC 3.8.1.5). Catalysed by haloalkane dehalogenase: HFP51_00555, HFP51_07325, HFP51_13085.
- trans-3-Chloro-2-propene-1-ol => trans-3-Chloroallyl aldehyde. trans-3-Chloro-2-propene-1-ol + NAD+ <=> trans-3-Chloroallyl aldehyde + NADH + H+ (R05233, EC 1.1.1.1). Catalysed by S-(hydroxymethyl)glutathione dehydrogenase / alcohol dehydrogenase: HFP51_01095, HFP51_07640.
- trans-3-Chloroallyl aldehyde => trans-3-Chloroacrylic acid. trans-3-Chloroallyl aldehyde + H2O <=> trans-3-Chloroacrylic acid + 2 H+ (R05237, EC 1.2.1.3). Catalysed by aldehyde dehydrogenase (NAD+): HFP51_01500.
- cis-1,3-Dichloropropene => cis-3-Chloro-2-propene-1-ol. cis-1,3-Dichloropropene + H2O <=> cis-3-Chloro-2-propene-1-ol + Hydrochloric acid (R05368, EC 3.8.1.5). Catalysed by haloalkane dehalogenase: HFP51_00555, HFP51_07325, HFP51_13085.
- cis-3-Chloro-2-propene-1-ol => cis-3-Chloroallyl aldehyde. cis-3-Chloro-2-propene-1-ol + NAD+ <=> cis-3-Chloroallyl aldehyde + NADH + H+ (R05234, EC 1.1.1.1). Catalysed by S-(hydroxymethyl)glutathione dehydrogenase / alcohol dehydrogenase: HFP51_01095, HFP51_07640.
- cis-3-Chloroallyl aldehyde => cis-3-Chloroacrylic acid. cis-3-Chloroallyl aldehyde + H2O <=> cis-3-Chloroacrylic acid + 2 H+ (R05238, EC 1.2.1.3). Catalysed by aldehyde dehydrogenase (NAD+): HFP51_01500.
